UDP-N-acetyl-alpha-D-glucosamine biosynthesis in Cellulosimicrobium protaetiae

Class: Nucleotide-sugar biosynthesis. Proteins placed by automatic annotation (unreviewed entries).

Sub-pathway: UDP-N-acetyl-alpha-D-glucosamine from N-acetyl-alpha-D-glucosamine 1-phosphate
Step 1 of 1: UDP-N-acetylglucosamine diphosphorylase (EC 2.7.7.23); glucosamine-1-phosphate N-acetyltransferase (EC 2.3.1.157). Genes: glmU (FIC82_006885, A0A6M5UH37)
  N-acetyl-alpha-D-glucosamine 1-phosphate + UTP + H(+) = UDP-N-acetyl-alpha-D-glucosamine + diphosphate [RHEA:13509]
  alpha-D-glucosamine 1-phosphate + acetyl-CoA = N-acetyl-alpha-D-glucosamine 1-phosphate + CoA + H(+) [RHEA:13725]
